Pathway: One carbon pool by folate - Aurantimicrobium photophilum
KEGG pathway aum00670
Organism: Aurantimicrobium photophilum (Prokaryotes > Bacteria > Actinomycetota > Aurantimicrobium)
Derived from the reference map by orthology, which does not show that the pathway is active here.
Class: Metabolism > Metabolism of cofactors and vitamins

C1-unit interconversion, prokaryotes (module M00140, partly present):
1) Tetrahydrofolate <=> 5,10-Methylenetetrahydrofolate. 5,10-Methylenetetrahydrofolate + Glycine + H2O <=> Tetrahydrofolate + L-Serine (R00945, EC 2.1.2.1). Catalysed by glycine hydroxymethyltransferase: AURMO_01464.
2) 5,10-Methylenetetrahydrofolate <=> 5,10-Methenyltetrahydrofolate. 5,10-Methylenetetrahydrofolate + NADP+ <=> 5,10-Methenyltetrahydrofolate + NADPH (R01220, EC 1.5.1.5). Catalysed by methylenetetrahydrofolate dehydrogenase (NADP+) / methenyltetrahydrofolate cyclohydrolase: AURMO_01463.
3) 5,10-Methenyltetrahydrofolate <=> 10-Formyltetrahydrofolate. 5,10-Methenyltetrahydrofolate + H2O <=> 10-Formyltetrahydrofolate + H+ (R01655, EC 3.5.4.9). Catalysed by methylenetetrahydrofolate dehydrogenase (NADP+) / methenyltetrahydrofolate cyclohydrolase: AURMO_01463.
4) 10-Formyltetrahydrofolate <=> Tetrahydrofolate. Reaction R00943. No gene is listed for this step.

Further reactions:
5-Methyltetrahydrofolate <=> Tetrahydrofolate. 5-Methyltetrahydrofolate + L-Homocysteine <=> Tetrahydrofolate + L-Methionine (R00946, EC 2.1.1.13). Catalysed by 5-methyltetrahydrofolate--homocysteine methyltransferase: AURMO_00100.
Tetrahydrofolate <=> 5,10-Methylenetetrahydrofolate. [Protein]-S8-aminomethyldihydrolipoyllysine + Tetrahydrofolate <=> Dihydrolipoylprotein + 5,10-Methylenetetrahydrofolate + Ammonia (R04125, EC 2.1.2.10). Catalysed by glycine cleavage system T protein (aminomethyltransferase): AURMO_01221.
5,10-Methylenetetrahydrofolate <=> Tetrahydrofolate. 5,10-Methylenetetrahydrofolate + dUMP + NADPH + H+ <=> Tetrahydrofolate + dTMP + NADP+ (R06613, EC 2.1.1.148). Catalysed by thymidylate synthase (FAD): AURMO_00606.
5,10-Methylenetetrahydrofolate => 5-Methyltetrahydrofolate. 5-Methyltetrahydrofolate + NAD+ <=> 5,10-Methylenetetrahydrofolate + NADH + H+ (R07168, EC 1.5.1.54). Catalysed by methylenetetrahydrofolate reductase (NADH): AURMO_01033.
5,10-Methenyltetrahydrofolate => Folinic acid. Folinic acid <=> 5,10-Methenyltetrahydrofolate + H2O (R02300, EC 2.1.2.10). Catalysed by glycine cleavage system T protein (aminomethyltransferase): AURMO_01221.
Folinic acid => 5,10-Methenyltetrahydrofolate. ATP + Folinic acid + H+ <=> ADP + Orthophosphate + 5,10-Methenyltetrahydrofolate (R02301, EC 6.3.3.2). Catalysed by 5-formyltetrahydrofolate cyclo-ligase: AURMO_01403.
5,10-Methenyltetrahydrofolate => Tetrahydrofolate. 5'-Phosphoribosylglycinamide + 5,10-Methenyltetrahydrofolate + H2O <=> 5'-Phosphoribosyl-N-formylglycinamide + Tetrahydrofolate (R04326, EC 2.1.2.2). Catalysed by phosphoribosylglycinamide formyltransferase 1: AURMO_01510.
10-Formyltetrahydrofolate => Tetrahydrofolate. 10-Formyltetrahydrofolate + H2O <=> Formate + Tetrahydrofolate (R00944, EC 3.5.1.10). Catalysed by formyltetrahydrofolate deformylase: AURMO_01465.
10-Formyltetrahydrofolate => Tetrahydrofolate. L-Methionyl-tRNA + 10-Formyltetrahydrofolate <=> Tetrahydrofolate + N-Formylmethionyl-tRNA (R03940, EC 2.1.2.9). Catalysed by methionyl-tRNA formyltransferase: AURMO_00817.
10-Formyltetrahydrofolate <=> Tetrahydrofolate. 10-Formyltetrahydrofolate + 5'-Phosphoribosylglycinamide <=> Tetrahydrofolate + 5'-Phosphoribosyl-N-formylglycinamide (R04325, EC 2.1.2.2). Catalysed by phosphoribosylglycinamide formyltransferase 1: AURMO_01510.
10-Formyltetrahydrofolate <=> Tetrahydrofolate. 10-Formyltetrahydrofolate + 1-(5'-Phosphoribosyl)-5-amino-4-imidazolecarboxamide <=> Tetrahydrofolate + 1-(5'-Phosphoribosyl)-5-formamido-4-imidazolecarboxamide (R04560, EC 2.1.2.3). Catalysed by phosphoribosylaminoimidazolecarboxamide formyltransferase / IMP cyclohydrolase: AURMO_01508.

Modules complete in this genome:
Glycine cleavage system (M00621)
